Organism: Phyllostomus discolor. Proteins placed by automatic annotation (unreviewed entries).

Member: NADP-retinol dehydrogenase (EC 1.1.1.300). Genes: RDH10 (A0A6J2M7Q8)
  all-trans-retinol + NADP(+) = all-trans-retinal + NADPH + H(+) [RHEA:25033]
Member: hydroperoxy icosatetraenoate dehydratase (EC 4.2.1.152). Genes: LOC114492343 (A0A6J2L3W2)
  all-trans-retinol + reduced [NADPH--hemoprotein reductase] + O2 = all-trans-retinal + oxidized [NADPH--hemoprotein reductase] + 2 H2O + H(+) [RHEA:42092]
  17beta-estradiol + reduced [NADPH--hemoprotein reductase] + O2 = 2-hydroxy-17beta-estradiol + oxidized [NADPH--hemoprotein reductase] + H2O + H(+) [RHEA:47212]
  estrone + reduced [NADPH--hemoprotein reductase] + O2 = 2-hydroxyestrone + oxidized [NADPH--hemoprotein reductase] + H2O + H(+) [RHEA:47208]
  estrone + reduced [NADPH--hemoprotein reductase] + O2 = 4-hydroxyestrone + oxidized [NADPH--hemoprotein reductase] + H2O + H(+) [RHEA:47292]
  (5Z,8Z,11Z,14Z)-eicosatetraenoate + reduced [NADPH--hemoprotein reductase] + O2 = (14R,15S)-epoxy-(5Z,8Z,11Z)-eicosatrienoate + oxidized [NADPH--hemoprotein reductase] + H2O + H(+) [RHEA:49860]
  (4Z,7Z,10Z,13Z,16Z,19Z)-docosahexaenoate + reduced [NADPH--hemoprotein reductase] + O2 = (19R,20S)-epoxy-(4Z,7Z,10Z,13Z,16Z)-docosapentaenoate + oxidized [NADPH--hemoprotein reductase] + H2O + H(+) [RHEA:52120]
  17beta-estradiol + reduced [NADPH--hemoprotein reductase] + O2 = 4-hydroxy-17beta-estradiol + oxidized [NADPH--hemoprotein reductase] + H2O + H(+) [RHEA:47280]
  all-trans-retinal + reduced [NADPH--hemoprotein reductase] + O2 = all-trans-retinoate + oxidized [NADPH--hemoprotein reductase] + H2O + 2 H(+) [RHEA:42088]
  (5S)-hydroperoxy-(6E,8Z,11Z,14Z)-eicosatetraenoate = 5-oxo-(6E,8Z,11Z,14Z)-eicosatetraenoate + H2O [RHEA:48632]
  (12S)-hydroperoxy-(5Z,8Z,10E,14Z)-eicosatetraenoate = 12-oxo-(5Z,8Z,10E,14Z)-eicosatetraenoate + H2O [RHEA:37947]
  (15S)-hydroperoxy-(5Z,8Z,11Z,13E)-eicosatetraenoate = 15-oxo-(5Z,8Z,11Z,13E)-eicosatetraenoate + H2O [RHEA:48636]
  (13S)-hydroperoxy-(9Z,11E)-octadecadienoate = 13-oxo-(9Z,11E)-octadecadienoate + H2O [RHEA:48716]
  (5Z,8Z,11Z,14Z,17Z)-eicosapentaenoate + reduced [NADPH--hemoprotein reductase] + O2 = (17R,18S)-epoxy-(5Z,8Z,11Z,14Z)-eicosatetraenoate + oxidized [NADPH--hemoprotein reductase] + H2O + H(+) [RHEA:39779]
  (5Z,8Z,11Z,14Z)-eicosatetraenoate + reduced [NADPH--hemoprotein reductase] + O2 = 19-hydroxy-(5Z,8Z,11Z,14Z)-eicosatetraenoate + oxidized [NADPH--hemoprotein reductase] + H2O + H(+) [RHEA:39759]
Member: hydroperoxy icosatetraenoate dehydratase (EC 4.2.1.152). Genes: LOC114490591 (A0A6J2KYF9)
  all-trans-retinol + reduced [NADPH--hemoprotein reductase] + O2 = all-trans-retinal + oxidized [NADPH--hemoprotein reductase] + 2 H2O + H(+) [RHEA:42092]
  estrone + reduced [NADPH--hemoprotein reductase] + O2 = 4-hydroxyestrone + oxidized [NADPH--hemoprotein reductase] + H2O + H(+) [RHEA:47292]
  estrone + reduced [NADPH--hemoprotein reductase] + O2 = 2-hydroxyestrone + oxidized [NADPH--hemoprotein reductase] + H2O + H(+) [RHEA:47208]
  17beta-estradiol + reduced [NADPH--hemoprotein reductase] + O2 = 2-hydroxy-17beta-estradiol + oxidized [NADPH--hemoprotein reductase] + H2O + H(+) [RHEA:47212]
  17beta-estradiol + reduced [NADPH--hemoprotein reductase] + O2 = 4-hydroxy-17beta-estradiol + oxidized [NADPH--hemoprotein reductase] + H2O + H(+) [RHEA:47280]
  (5Z,8Z,11Z,14Z)-eicosatetraenoate + reduced [NADPH--hemoprotein reductase] + O2 = (14R,15S)-epoxy-(5Z,8Z,11Z)-eicosatrienoate + oxidized [NADPH--hemoprotein reductase] + H2O + H(+) [RHEA:49860]
  (4Z,7Z,10Z,13Z,16Z,19Z)-docosahexaenoate + reduced [NADPH--hemoprotein reductase] + O2 = (19R,20S)-epoxy-(4Z,7Z,10Z,13Z,16Z)-docosapentaenoate + oxidized [NADPH--hemoprotein reductase] + H2O + H(+) [RHEA:52120]
  all-trans-retinal + reduced [NADPH--hemoprotein reductase] + O2 = all-trans-retinoate + oxidized [NADPH--hemoprotein reductase] + H2O + 2 H(+) [RHEA:42088]
  (5S)-hydroperoxy-(6E,8Z,11Z,14Z)-eicosatetraenoate = 5-oxo-(6E,8Z,11Z,14Z)-eicosatetraenoate + H2O [RHEA:48632]
  (12S)-hydroperoxy-(5Z,8Z,10E,14Z)-eicosatetraenoate = 12-oxo-(5Z,8Z,10E,14Z)-eicosatetraenoate + H2O [RHEA:37947]
  (13S)-hydroperoxy-(9Z,11E)-octadecadienoate = 13-oxo-(9Z,11E)-octadecadienoate + H2O [RHEA:48716]
  (15S)-hydroperoxy-(5Z,8Z,11Z,13E)-eicosatetraenoate = 15-oxo-(5Z,8Z,11Z,13E)-eicosatetraenoate + H2O [RHEA:48636]
  (5Z,8Z,11Z,14Z,17Z)-eicosapentaenoate + reduced [NADPH--hemoprotein reductase] + O2 = (17R,18S)-epoxy-(5Z,8Z,11Z,14Z)-eicosatetraenoate + oxidized [NADPH--hemoprotein reductase] + H2O + H(+) [RHEA:39779]
  (5Z,8Z,11Z,14Z)-eicosatetraenoate + reduced [NADPH--hemoprotein reductase] + O2 = 19-hydroxy-(5Z,8Z,11Z,14Z)-eicosatetraenoate + oxidized [NADPH--hemoprotein reductase] + H2O + H(+) [RHEA:39759]
Member: hydroperoxy icosatetraenoate dehydratase (EC 4.2.1.152). Genes: LOC114492026 (A0A7E6CR30)
  all-trans-retinol + reduced [NADPH--hemoprotein reductase] + O2 = all-trans-retinal + oxidized [NADPH--hemoprotein reductase] + 2 H2O + H(+) [RHEA:42092]
  estrone + reduced [NADPH--hemoprotein reductase] + O2 = 4-hydroxyestrone + oxidized [NADPH--hemoprotein reductase] + H2O + H(+) [RHEA:47292]
  estrone + reduced [NADPH--hemoprotein reductase] + O2 = 2-hydroxyestrone + oxidized [NADPH--hemoprotein reductase] + H2O + H(+) [RHEA:47208]
  17beta-estradiol + reduced [NADPH--hemoprotein reductase] + O2 = 2-hydroxy-17beta-estradiol + oxidized [NADPH--hemoprotein reductase] + H2O + H(+) [RHEA:47212]
  (5Z,8Z,11Z,14Z)-eicosatetraenoate + reduced [NADPH--hemoprotein reductase] + O2 = (14R,15S)-epoxy-(5Z,8Z,11Z)-eicosatrienoate + oxidized [NADPH--hemoprotein reductase] + H2O + H(+) [RHEA:49860]
  (4Z,7Z,10Z,13Z,16Z,19Z)-docosahexaenoate + reduced [NADPH--hemoprotein reductase] + O2 = (19R,20S)-epoxy-(4Z,7Z,10Z,13Z,16Z)-docosapentaenoate + oxidized [NADPH--hemoprotein reductase] + H2O + H(+) [RHEA:52120]
  17beta-estradiol + reduced [NADPH--hemoprotein reductase] + O2 = 4-hydroxy-17beta-estradiol + oxidized [NADPH--hemoprotein reductase] + H2O + H(+) [RHEA:47280]
  all-trans-retinal + reduced [NADPH--hemoprotein reductase] + O2 = all-trans-retinoate + oxidized [NADPH--hemoprotein reductase] + H2O + 2 H(+) [RHEA:42088]
  (5S)-hydroperoxy-(6E,8Z,11Z,14Z)-eicosatetraenoate = 5-oxo-(6E,8Z,11Z,14Z)-eicosatetraenoate + H2O [RHEA:48632]
  (15S)-hydroperoxy-(5Z,8Z,11Z,13E)-eicosatetraenoate = 15-oxo-(5Z,8Z,11Z,13E)-eicosatetraenoate + H2O [RHEA:48636]
  (13S)-hydroperoxy-(9Z,11E)-octadecadienoate = 13-oxo-(9Z,11E)-octadecadienoate + H2O [RHEA:48716]
  (12S)-hydroperoxy-(5Z,8Z,10E,14Z)-eicosatetraenoate = 12-oxo-(5Z,8Z,10E,14Z)-eicosatetraenoate + H2O [RHEA:37947]
  (5Z,8Z,11Z,14Z,17Z)-eicosapentaenoate + reduced [NADPH--hemoprotein reductase] + O2 = (17R,18S)-epoxy-(5Z,8Z,11Z,14Z)-eicosatetraenoate + oxidized [NADPH--hemoprotein reductase] + H2O + H(+) [RHEA:39779]
  (5Z,8Z,11Z,14Z)-eicosatetraenoate + reduced [NADPH--hemoprotein reductase] + O2 = 19-hydroxy-(5Z,8Z,11Z,14Z)-eicosatetraenoate + oxidized [NADPH--hemoprotein reductase] + H2O + H(+) [RHEA:39759]

Pathway: retinol metabolism (cofactor metabolism) in Phyllostomus discolor.
